folate transformations II

Organism: Arabidopsis lyrata
Source: AlyrataCyc enzyme list, placed on PMN pathways by enzyme name (computationally predicted pathway/genome database)

Reactions in order:
1. L-serine + a tetrahydrofolate <=> glycine + a 5,10-methylenetetrahydrofolate + H2O (EC 2.1.2.1; GLYOHMETRANS-RXN)
   enzyme: 5,10-methylenetetrahydrofolate:glycine hydroxymethyltransferase, encoded by AL7G19290, AL7G12710, AL7G42610, AL7G42580, AL6G38650, AL1G51010, AL1G53200, AL1G35430
   follows step 3, 6
2. a 5,10-methylenetetrahydrofolate + dUMP => dTMP + a 7,8-dihydrofolate (EC 2.1.1.45; THYMIDYLATESYN-RXN)
   enzyme: thymidylate synthase, encoded by AL7G16640, AL3G52520, AL4G10740
   follows step 4
3. a 7,8-dihydrofolate + NADPH + H+ => a tetrahydrofolate + NADP+ (EC 1.5.1.3; DIHYDROFOLATEREDUCT-RXN)
   enzyme: dihydrofolate reductase, encoded by AL7G28840, AL7G16640, AL3G52520, AL4G10740
4. glycine + a tetrahydrofolate + NAD+ => a 5,10-methylenetetrahydrofolate + ammonium + CO2 + NADH (EC 1.4.1.27; GCVMULTI-RXN)
   enzyme: gcv system, encoded by AL4G31130
   follows step 6
5. a 5,10-methylenetetrahydrofolate + H+ + NADH => a 5-methyltetrahydrofolate + NAD+ (EC 1.5.1.20; 1.5.1.20-RXN)
   enzyme: 5,10-methylenetetrahydrofolate reductase, encoded by AL4G43040, AL5G42150, AL4G43080, AL6G43600
   follows step 1
6. L-homocysteine + a 5-methyltetrahydrofolate => L-methionine + a tetrahydrofolate (EC 2.1.1.13; HOMOCYSMETB12-RXN)
   enzyme: methionine synthase, encoded by AL6G32550
7. a tetrahydrofolate + ATP + formate <=> an N10-formyltetrahydrofolate + ADP + phosphate (EC 6.3.4.3; FORMATETHFLIG-RXN)
   enzyme: formate:tetrahydropteroylpolyglutamate ligase, encoded by AL1G58130
8. a 5,10-methylenetetrahydrofolate + NADP+ <=> a 5,10-methenyltetrahydrofolate + NADPH (EC 1.5.1.5; METHYLENETHFDEHYDROG-NADP-RXN)
   enzyme: methylenetetrahydrofolate dehydrogenase, encoded by AL6G52832, AL3G23950, AL6G52820, AL4G35940, AL6G52834
   follows step 1, 4
9. a (6S)-5-formyltetrahydrofolate + ATP => a 5,10-methenyltetrahydrofolate + ADP + phosphate (EC 6.3.3.2; 5-FORMYL-THF-CYCLO-LIGASE-RXN)
   enzyme: 5-formyltetrahydrofolate cyclo-ligase, encoded by AL3G54000, AL6G23630
   follows step 10
10. a 5,10-methenyltetrahydrofolate + H2O => a (6S)-5-formyltetrahydrofolate + H+ (RXN-6321)
   no enzyme is linked to this step in the database
   follows step 8
11. a 5,10-methenyltetrahydrofolate + H2O <=> an N10-formyltetrahydrofolate + H+ (EC 3.5.4.9; METHENYLTHFCYCLOHYDRO-RXN)
   enzyme: methenyltetrahydrofolate cyclohydrolase, encoded by AL6G52832, AL3G23950, AL6G52820, AL4G35940, AL6G52834
   follows step 9, 8

Genes (26): AL7G19290, AL7G12710, AL7G42610, AL7G42580, AL6G38650, AL1G51010, AL1G53200, AL1G35430, AL7G16640, AL3G52520, AL4G10740, AL7G28840, AL4G31130, AL4G43040, AL5G42150, AL4G43080, AL6G43600, AL6G32550, AL1G58130, AL6G52832, AL3G23950, AL6G52820, AL4G35940, AL6G52834, AL3G54000, AL6G23630

Identifier: PWY-3841
Pathway class: Folate Transformations
Evidence in the reference record: computational

Summary (from the reference record of this pathway):
General information: The formation of the formyl and methyl derivatives of tetrahydrofolate (vitamin B9) (tetrahydrofolate biosynthesis II) directly involved in or representing sidesteps of the biosynthesis of this vital cofactors [PMID 9190084] [PMID 10785666] is displayed in this pathway. Folates are involved in a wide range of key metabolic functions in plants [PMID 11960743] [PMID 12644692] mediating fluxes through C1-pathways with a high demand for methylated compounds such as secondary metabolites [PMID 11337394]. Plants prefer the polyglutamylated forms of folates (compare folate polyglutamylation, folate polyglutamylation II) since the turnover rate of those compounds is markedly increased [PMID 9190084] and meets the high demands for folates as observed in plants [PMID 11960743]. In addition the conjugated forms of folate facilitate the retention of the vitamin within the cell and its subcellular compartments [PMID 1916088]. The plant enzymes involved in this pathway, although essentially catalyzing the same steps, have been found to differ in many regards from their bacterial counterparts [PMID 9190084] [PMID 14745019] [PMID 15500462]. Special information: Folates are tripartite molecules and are made up of pterin, p-aminobenzoate (pPABA) and glutamate moieties. The one-carbon units are either attached to the N-5 of the pterin moietie, to the N-10 of the pPAPA moiety or are brigded in between those two (e.g. 5,10-methenyl or methylene-THF). The different forms of folates are jointly connected and easily convertible into each other through a tight network of reactions (folate transformations I). Most of the enzymes have been identified in plants but some of them such as the formyltetrahydrofolate deformylase, presumably involved in the mutual conversion of tetrahydrofolate and its 10-formyl derivative remain to be demonstrated. Among the many folates (6S)-5-formyl-tetrahydrofolate mono-L-glutamate is the most enigmatic compound involved in the folate biosynthesis. (6S)-5-formyl-tetrahydrofolate mono-L-glutamate is the only folate derivative that does not serve as a cofactor in the C1-metabolism, but it is the most frequent and stable form of folates found in plants [PMID 8480361]. Moreover, (6S)-5-formyl-tetrahydrofolate mono-L-glutamate is known to inhibit most of the folate dependent enzymes at physiological concentrations. The biological role of this compound is still poorly understood but it has been discussed as factor involved in the regulation of essential biosynthetic steps such as the formation of serine during photorespiration [PMID 15888445] [PMID 12207015]. The complete set of folate enzymes is only present in mitochondria. However, the recent discovery that folylpolyglutamate synthases are present in cytosol, mitochondria and plastids with each of them encoded by a different gene in Arabidopsis thaliana [PMID 11752472] points to the fact that at least parts of the pathway can be carried out independently in those compartments. Interestingly, the enzyme hydrolyzing the polyglutamylated folates (γ-glutamyl hydrolase) has been found to be an extracellular enzyme in plants [PMID 8912628]. Consequently, the transport and exact conversion of folates and their derivatives within the different cell compartments and their regulation pattern remains to be clarified before successfully attempting the endeavor to genetically engineer this pathway.
